DTDP-L-rhamnose biosynthesis in Vasconcelosia minhoensis LEGE 07310

Class: Carbohydrate biosynthesis. Proteins placed by automatic annotation (unreviewed entries).

Member: dTDP-4-dehydrorhamnose 3,5-epimerase (EC 5.1.3.13). Genes: rfbC (IQ241_06615, A0A8J7DL48)
  dTDP-4-dehydro-6-deoxy-alpha-D-glucose = dTDP-4-dehydro-beta-L-rhamnose [RHEA:16969]
